# Purine metabolism - Bacillus rugosus
KEGG pathway bry00230
Organism: Bacillus rugosus (Prokaryotes > Bacteria > Bacilli > Bacillus)
Derived from the reference map by orthology, which does not show that the pathway is active here.
Class: Metabolism > Nucleotide metabolism

[De novo purine biosynthesis, PRPP + glutamine => IMP (module M00048, complete in this genome)]
(1) 5-Phospho-alpha-D-ribose 1-diphosphate + L-Glutamine => 5-Phosphoribosylamine. 5-Phosphoribosylamine + Diphosphate + L-Glutamate <=> L-Glutamine + 5-Phospho-alpha-D-ribose 1-diphosphate + H2O (R01072, EC 2.4.2.14). Catalysed by amidophosphoribosyltransferase: purF (M0696_03635).
(2) 5-Phosphoribosylamine => 5'-Phosphoribosylglycinamide. ATP + 5-Phosphoribosylamine + Glycine <=> ADP + Orthophosphate + 5'-Phosphoribosylglycinamide (R04144, EC 6.3.4.13). Catalysed by phosphoribosylamine---glycine ligase: purD (M0696_03655).
(3) 5'-Phosphoribosylglycinamide => 5'-Phosphoribosyl-N-formylglycinamide. 10-Formyltetrahydrofolate + 5'-Phosphoribosylglycinamide <=> Tetrahydrofolate + 5'-Phosphoribosyl-N-formylglycinamide (R04325, EC 2.1.2.2). Catalysed by phosphoribosylglycinamide formyltransferase 1: purN (M0696_03645). Alternatively: Formate + ATP + 5'-Phosphoribosylglycinamide <=> ADP + Orthophosphate + 5'-Phosphoribosyl-N-formylglycinamide (R06974, EC 6.3.1.21). Catalysed by phosphoribosylglycinamide formyltransferase 2: purT (M0696_01340).
(4) 5'-Phosphoribosyl-N-formylglycinamide => 2-(Formamido)-N1-(5'-phosphoribosyl)acetamidine. ATP + 5'-Phosphoribosyl-N-formylglycinamide + L-Glutamine + H2O <=> ADP + Orthophosphate + 2-(Formamido)-N1-(5'-phosphoribosyl)acetamidine + L-Glutamate (R04463, EC 6.3.5.3). Catalysed by phosphoribosylformylglycinamidine synthase subunit PurS: purS (M0696_03620); phosphoribosylformylglycinamidine synthase subunit PurQ / glutaminase: purQ (M0696_03625); phosphoribosylformylglycinamidine synthase subunit PurL: purL (M0696_03630).
(5) 2-(Formamido)-N1-(5'-phosphoribosyl)acetamidine => Aminoimidazole ribotide. ATP + 2-(Formamido)-N1-(5'-phosphoribosyl)acetamidine <=> ADP + Orthophosphate + Aminoimidazole ribotide (R04208, EC 6.3.3.1). Catalysed by phosphoribosylformylglycinamidine cyclo-ligase: purM (M0696_03640).
(6) Aminoimidazole ribotide => 5-Carboxyamino-1-(5-phospho-D-ribosyl)imidazole. ATP + Aminoimidazole ribotide + HCO3- <=> ADP + Orthophosphate + 5-Carboxyamino-1-(5-phospho-D-ribosyl)imidazole (R07404, EC 6.3.4.18). Catalysed by 5-(carboxyamino)imidazole ribonucleotide synthase: purK (M0696_03605).
(7) 5-Carboxyamino-1-(5-phospho-D-ribosyl)imidazole <=> 1-(5-Phospho-D-ribosyl)-5-amino-4-imidazolecarboxylate (R07405, EC 5.4.99.18). Catalysed by 5-(carboxyamino)imidazole ribonucleotide mutase: purE (M0696_03600).
(8) 1-(5-Phospho-D-ribosyl)-5-amino-4-imidazolecarboxylate <=> 1-(5'-Phosphoribosyl)-5-amino-4-(N-succinocarboxamide)-imidazole. ATP + 1-(5-Phospho-D-ribosyl)-5-amino-4-imidazolecarboxylate + L-Aspartate <=> ADP + Orthophosphate + 1-(5'-Phosphoribosyl)-5-amino-4-(N-succinocarboxamide)-imidazole (R04591, EC 6.3.2.6). Catalysed by phosphoribosylaminoimidazole-succinocarboxamide synthase: M0696_03615.
(9) 1-(5'-Phosphoribosyl)-5-amino-4-(N-succinocarboxamide)-imidazole <=> 1-(5'-Phosphoribosyl)-5-amino-4-imidazolecarboxamide. 1-(5'-Phosphoribosyl)-5-amino-4-(N-succinocarboxamide)-imidazole <=> Fumarate + 1-(5'-Phosphoribosyl)-5-amino-4-imidazolecarboxamide (R04559, EC 4.3.2.2). Catalysed by adenylosuccinate lyase: purB (M0696_03610).
(10) 1-(5'-Phosphoribosyl)-5-amino-4-imidazolecarboxamide => 1-(5'-Phosphoribosyl)-5-formamido-4-imidazolecarboxamide. 10-Formyltetrahydrofolate + 1-(5'-Phosphoribosyl)-5-amino-4-imidazolecarboxamide <=> Tetrahydrofolate + 1-(5'-Phosphoribosyl)-5-formamido-4-imidazolecarboxamide (R04560, EC 2.1.2.3). Catalysed by phosphoribosylaminoimidazolecarboxamide formyltransferase / IMP cyclohydrolase: purH (M0696_03650).
(11) 1-(5'-Phosphoribosyl)-5-formamido-4-imidazolecarboxamide <=> IMP. IMP + H2O <=> 1-(5'-Phosphoribosyl)-5-formamido-4-imidazolecarboxamide (R01127, EC 3.5.4.10). Catalysed by phosphoribosylaminoimidazolecarboxamide formyltransferase / IMP cyclohydrolase: purH.

[Adenine ribonucleotide degradation, AMP => Urate (module M00958, complete in this genome)]
(1) AMP => IMP. Reaction R00181. No gene is listed for this step.
(2) IMP => Inosine. IMP + H2O <=> Inosine + Orthophosphate (R01126, EC 3.1.3.5). Catalysed by 5'-nucleotidase: M0696_16285; 2',3'-cyclic-nucleotide 2'-phosphodiesterase / 3'-nucleotidase / 5'-nucleotidase: M0696_04430.
(3) From the substrate of step 1: AMP => Adenosine. AMP + H2O <=> Adenosine + Orthophosphate (R00183, EC 3.1.3.5). Catalysed by 5'-nucleotidase: M0696_16285; 2',3'-cyclic-nucleotide 2'-phosphodiesterase / 3'-nucleotidase / 5'-nucleotidase: M0696_04430.
(4) Adenosine => Inosine. Adenosine + H2O <=> Inosine + Ammonia (R01560, EC 3.5.4.4). Catalysed by purine-nucleoside/S-methyl-5'-thioadenosine phosphorylase / adenosine deaminase: pgeF (M0696_08365).
(5) Inosine <=> Hypoxanthine. Inosine + Orthophosphate <=> Hypoxanthine + alpha-D-Ribose 1-phosphate (R01863, EC 2.4.2.1). Catalysed by purine-nucleoside phosphorylase: M0696_11610; purine-nucleoside phosphorylase: deoD (M0696_10555); purine-nucleoside/S-methyl-5'-thioadenosine phosphorylase / adenosine deaminase: pgeF.
(6) Hypoxanthine => Xanthine. Hypoxanthine + NAD+ + H2O <=> Xanthine + NADH + H+ (R01768, EC 1.17.1.4). Catalysed by xanthine dehydrogenase molybdenum-binding subunit: pucD (M0696_16355).
(7) Xanthine => Urate. Xanthine + NAD+ + H2O <=> Urate + NADH + H+ (R02103, EC 1.17.1.4). Catalysed by xanthine dehydrogenase molybdenum-binding subunit: pucD.

[Guanine ribonucleotide biosynthesis, IMP => GDP,GTP (module M00050, complete in this genome)]
(1) IMP => Xanthosine 5'-phosphate. IMP + NAD+ + H2O <=> Xanthosine 5'-phosphate + NADH + H+ (R01130, EC 1.1.1.205). Catalysed by IMP dehydrogenase: guaB (M0696_00070).
(2) Xanthosine 5'-phosphate => GMP. ATP + Xanthosine 5'-phosphate + Ammonia <=> AMP + Diphosphate + GMP (R01230, EC 6.3.5.2). Catalysed by GMP synthase (glutamine-hydrolysing): guaA (M0696_03570). Alternatively: ATP + Xanthosine 5'-phosphate + L-Glutamine + H2O <=> AMP + Diphosphate + GMP + L-Glutamate (R01231, EC 6.3.5.2). Catalysed by GMP synthase (glutamine-hydrolysing): guaA.
(3) GMP <=> GDP. ATP + GMP <=> ADP + GDP (R00332, EC 2.7.4.8). Catalysed by guanylate kinase: gmk (M0696_08520).
(4) GDP <=> GTP. ATP + GDP <=> ADP + GTP (R00330, EC 2.7.4.6). Catalysed by nucleoside-diphosphate kinase: ndk (M0696_11225).

[Adenine ribonucleotide biosynthesis, IMP => ADP,ATP (module M00049, complete in this genome)]
(1) IMP => N6-(1,2-Dicarboxyethyl)-AMP. GTP + IMP + L-Aspartate <=> GDP + Orthophosphate + N6-(1,2-Dicarboxyethyl)-AMP (R01135, EC 6.3.4.4). Catalysed by adenylosuccinate synthase: purA (M0696_20620).
(2) N6-(1,2-Dicarboxyethyl)-AMP => AMP. N6-(1,2-Dicarboxyethyl)-AMP <=> Fumarate + AMP (R01083, EC 4.3.2.2). Catalysed by adenylosuccinate lyase: purB.
(3) AMP <=> ADP. ATP + AMP <=> 2 ADP (R00127, EC 2.7.4.3). Catalysed by adenylate kinase: M0696_00830.
(4) ADP <=> ATP. ATP + NDP <=> ADP + Nucleoside triphosphate (R00331, EC 2.7.4.6). Catalysed by nucleoside-diphosphate kinase: ndk.

[Deoxyribonucleotide biosynthesis, ADP/GDP/CDP/UDP => dATP/dGTP/dCTP/dUTP (module M00053, complete in this genome)]
(1) ADP => dADP. dADP + Thioredoxin disulfide + H2O <=> Thioredoxin + ADP (R02017, EC 1.17.4.1). Catalysed by ribonucleoside-diphosphate reductase alpha chain: nrdE (M0696_09375); ribonucleoside-diphosphate reductase beta chain: nrdF (M0696_09380).
(2) dADP <=> dATP. ATP + dADP <=> ADP + dATP (R01137, EC 2.7.4.6). Catalysed by nucleoside-diphosphate kinase: ndk.
(3) New starting compound: GDP => dGDP. dGDP + Thioredoxin disulfide + H2O <=> GDP + Thioredoxin (R02019, EC 1.17.4.1). Catalysed by ribonucleoside-diphosphate reductase alpha chain: nrdE; ribonucleoside-diphosphate reductase beta chain: nrdF.
(4) dGDP <=> dGTP. ATP + dGDP <=> ADP + dGTP (R01857, EC 2.7.4.6). Catalysed by nucleoside-diphosphate kinase: ndk.
(5) New starting compound: CDP => dCDP. dCDP + Thioredoxin disulfide + H2O <=> Thioredoxin + CDP (R02024, EC 1.17.4.1). Catalysed by ribonucleoside-diphosphate reductase alpha chain: nrdE; ribonucleoside-diphosphate reductase beta chain: nrdF.
(6) dCDP => dCTP. ATP + dCDP <=> ADP + dCTP (R02326, EC 2.7.4.6). Catalysed by nucleoside-diphosphate kinase: ndk.
(7) New starting compound: UDP => dUDP. dUDP + Thioredoxin disulfide + H2O <=> Thioredoxin + UDP (R02018, EC 1.17.4.1). Catalysed by ribonucleoside-diphosphate reductase alpha chain: nrdE; ribonucleoside-diphosphate reductase beta chain: nrdF.
(8) dUDP => dUTP. ATP + dUDP <=> ADP + dUTP (R02331, EC 2.7.4.6). Catalysed by nucleoside-diphosphate kinase: ndk.

[Guanine ribonucleotide degradation, GMP => Urate (module M00959, complete in this genome)]
(1) GMP => Guanosine. GMP + H2O <=> Guanosine + Orthophosphate (R01227, EC 3.1.3.5). Catalysed by 5'-nucleotidase: M0696_16285; 2',3'-cyclic-nucleotide 2'-phosphodiesterase / 3'-nucleotidase / 5'-nucleotidase: M0696_04430.
(2) Guanosine <=> Guanine. Guanosine + Orthophosphate <=> Guanine + alpha-D-Ribose 1-phosphate (R02147, EC 2.4.2.1). Catalysed by purine-nucleoside phosphorylase: M0696_11610; purine-nucleoside phosphorylase: deoD; purine-nucleoside/S-methyl-5'-thioadenosine phosphorylase / adenosine deaminase: pgeF.
(3) Guanine => Xanthine. Guanine + H2O <=> Xanthine + Ammonia (R01676, EC 3.5.4.3). Catalysed by guanine deaminase: M0696_07210.
(4) Xanthine => Urate. Reaction R02103 (pucD), as in step 7 of module M00958.

[Purine degradation, xanthine => urea (module M00546, partly present)]
(1) Xanthine => Urate. Reaction R02103 (pucD), as in step 7 of module M00958.
(2) Urate => 5-Hydroxyisourate. Urate + Oxygen + H2O <=> 5-Hydroxyisourate + Hydrogen peroxide (R02106, EC 1.7.3.3). Catalysed by urate oxidase / 2-oxo-4-hydroxy-4-carboxy-5-ureidoimidazoline decarboxylase: pucL (M0696_16330).
(3) 5-Hydroxyisourate => 5-Hydroxy-2-oxo-4-ureido-2,5-dihydro-1H-imidazole-5-carboxylate. 5-Hydroxyisourate + H2O <=> 5-Hydroxy-2-oxo-4-ureido-2,5-dihydro-1H-imidazole-5-carboxylate (R06601, EC 3.5.2.17). Catalysed by 5-hydroxyisourate hydrolase: uraH (M0696_16335).
(4) 5-Hydroxy-2-oxo-4-ureido-2,5-dihydro-1H-imidazole-5-carboxylate => (S)-Allantoin. 5-Hydroxy-2-oxo-4-ureido-2,5-dihydro-1H-imidazole-5-carboxylate <=> (S)-Allantoin + CO2 (R06604, EC 4.1.1.97). Catalysed by urate oxidase / 2-oxo-4-hydroxy-4-carboxy-5-ureidoimidazoline decarboxylase: pucL.
(5) (S)-Allantoin <=> Allantoate. (S)-Allantoin + H2O <=> Allantoate (R02425, EC 3.5.2.5). Catalysed by allantoinase: M0696_16310.
(6) Allantoate <=> Urea. Reaction R02422. No gene is listed for this step.

[Further reactions]
  D-Ribose 5-phosphate => 5-Phospho-alpha-D-ribose 1-diphosphate. ATP + D-Ribose 5-phosphate <=> AMP + 5-Phospho-alpha-D-ribose 1-diphosphate (R01049, EC 2.7.6.1). Catalysed by ribose-phosphate pyrophosphokinase: M0696_00315.
  1-(5'-Phosphoribosyl)-5-amino-4-imidazolecarboxamide <=> 5-Amino-4-imidazolecarboxyamide. 1-(5'-Phosphoribosyl)-5-amino-4-imidazolecarboxamide + Diphosphate <=> 5-Amino-4-imidazolecarboxyamide + 5-Phospho-alpha-D-ribose 1-diphosphate (R04378, EC 2.4.2.7). Catalysed by adenine phosphoribosyltransferase: M0696_13785.
  Adenine => Hypoxanthine. Adenine + H2O <=> Hypoxanthine + Ammonia (R01244, EC 3.5.4.2). Catalysed by adenine deaminase: M0696_03675, ade (M0696_07925).
  Hypoxanthine => IMP. IMP + Diphosphate <=> Hypoxanthine + 5-Phospho-alpha-D-ribose 1-diphosphate (R01132, EC 2.4.2.8). Catalysed by hypoxanthine phosphoribosyltransferase: hpt (M0696_00410).
  Adenine <=> Deoxyadenosine. Deoxyadenosine + Orthophosphate <=> Adenine + 2-Deoxy-D-ribose 1-phosphate (R02557, EC 2.4.2.1). Catalysed by purine-nucleoside phosphorylase: M0696_11610; purine-nucleoside phosphorylase: deoD.
  Deoxyadenosine => dAMP. ATP + Deoxyadenosine <=> ADP + dAMP (R02089, EC 2.7.1.76). Catalysed by deoxyadenosine/deoxycytidine kinase: dck (M0696_00100).
  dAMP <=> dADP. ATP + dAMP <=> ADP + dADP (R01547, EC 2.7.4.3). Catalysed by adenylate kinase: M0696_00830.
  dAMP <=> Deoxyadenosine. dAMP + H2O <=> Deoxyadenosine + Orthophosphate (R02088, EC 3.1.3.5). Catalysed by 5'-nucleotidase: M0696_16285; 2',3'-cyclic-nucleotide 2'-phosphodiesterase / 3'-nucleotidase / 5'-nucleotidase: M0696_04430.
  Deoxyinosine <=> Hypoxanthine. Deoxyinosine + Orthophosphate <=> Hypoxanthine + 2-Deoxy-D-ribose 1-phosphate (R02748, EC 2.4.2.1). Catalysed by purine-nucleoside phosphorylase: M0696_11610; purine-nucleoside phosphorylase: deoD.
  AMP <=> Adenine. AMP + Diphosphate <=> Adenine + 5-Phospho-alpha-D-ribose 1-diphosphate (R00190, EC 2.4.2.7). Catalysed by adenine phosphoribosyltransferase: M0696_13785.
  Adenosine <=> Adenine. Adenosine + Orthophosphate <=> Adenine + alpha-D-Ribose 1-phosphate (R01561, EC 2.4.2.1). Catalysed by purine-nucleoside phosphorylase: M0696_11610; purine-nucleoside phosphorylase: deoD; purine-nucleoside/S-methyl-5'-thioadenosine phosphorylase / adenosine deaminase: pgeF.
  Xanthine => Xanthosine 5'-phosphate. Xanthosine 5'-phosphate + Diphosphate <=> Xanthine + 5-Phospho-alpha-D-ribose 1-diphosphate (R02142, EC 2.4.2.22, 2.4.2.8). Catalysed by hypoxanthine phosphoribosyltransferase: hpt; xanthine phosphoribosyltransferase: xpt (M0696_10880).
  Xanthosine 5'-phosphate => Xanthosine. Xanthosine 5'-phosphate + H2O <=> Xanthosine + Orthophosphate (R02719, EC 3.1.3.5). Catalysed by 5'-nucleotidase: M0696_16285; 2',3'-cyclic-nucleotide 2'-phosphodiesterase / 3'-nucleotidase / 5'-nucleotidase: M0696_04430.
  Xanthosine <=> Xanthine. Xanthosine + Orthophosphate <=> Xanthine + alpha-D-Ribose 1-phosphate (R02297, EC 2.4.2.1). Catalysed by purine-nucleoside phosphorylase: M0696_11610; purine-nucleoside phosphorylase: deoD.
  Allantoate => (S)-Ureidoglycine. Allantoate + H2O <=> (S)-Ureidoglycine + Ammonia + CO2 (R02423, EC 3.5.3.9). Catalysed by allantoate deiminase: allC (M0696_16380).
  Urea => HCO3- + Ammonia. Urea + 2 H2O <=> HCO3- + 2 Ammonia (R13420, EC 3.5.1.5). Catalysed by urease subunit alpha: ureC (M0696_18605); urease subunit beta: ureB (M0696_18610); urease subunit gamma: ureA (M0696_18615).
  Oxamate => Oxalate + Ammonia. Oxamate + H2O <=> Oxalate + Ammonia (R11617, EC 3.5.1.126). Catalysed by oxamate amidohydrolase: ggt (M0696_18295).
  (S)-Ureidoglycine => Glycine + Oxalureate. (S)-Ureidoglycine + Glyoxylate <=> Glycine + Oxalureate (R10908, EC 2.6.1.112). Catalysed by (S)-ureidoglycine---glyoxylate transaminase: pucG (M0696_16375).
  GMP => IMP. IMP + Ammonia + NADP+ <=> GMP + NADPH + H+ (R01134, EC 1.7.1.7). Catalysed by GMP reductase: guaC (M0696_16175).
  Guanine => GMP. GMP + Diphosphate <=> Guanine + 5-Phospho-alpha-D-ribose 1-diphosphate (R01229, EC 2.4.2.22, 2.4.2.8). Catalysed by hypoxanthine phosphoribosyltransferase: hpt; xanthine phosphoribosyltransferase: xpt.
  dGTP => dGMP. dGTP + H2O <=> dGMP + Diphosphate (R01855, EC 3.6.1.-). Catalysed by XTP/dITP diphosphohydrolase: M0696_14205.
  dGMP <=> Deoxyguanosine. dGMP + H2O <=> Deoxyguanosine + Orthophosphate (R01968, EC 3.1.3.5). Catalysed by 5'-nucleotidase: M0696_16285; 2',3'-cyclic-nucleotide 2'-phosphodiesterase / 3'-nucleotidase / 5'-nucleotidase: M0696_04430.
  Deoxyguanosine <=> dGMP. ATP + Deoxyguanosine <=> ADP + dGMP (R01967, EC 2.7.1.113). Catalysed by deoxyguanosine kinase: dgk (M0696_00105).
  dGMP <=> dGDP. ATP + dGMP <=> ADP + dGDP (R02090, EC 2.7.4.8). Catalysed by guanylate kinase: gmk.
  N6-Succino-2-amino-2'-deoxyadenylate => dZMP. N6-Succino-2-amino-2'-deoxyadenylate <=> dZMP + Fumarate (R12851, EC 4.3.2.2). Catalysed by adenylosuccinate lyase: purB.
  dZMP => dZDP. dZMP + ATP <=> dZDP + ADP (R12852, EC 2.7.4.8). Catalysed by guanylate kinase: gmk.
  dZDP => dZTP. dZDP + ATP <=> dZTP + ADP (R12853, EC 2.7.4.6). Catalysed by nucleoside-diphosphate kinase: ndk.
  Deoxyguanosine <=> Guanine. Deoxyguanosine + Orthophosphate <=> Guanine + 2-Deoxy-D-ribose 1-phosphate (R01969, EC 2.4.2.1). Catalysed by purine-nucleoside phosphorylase: M0696_11610; purine-nucleoside phosphorylase: deoD.
  GTP => Guanosine 3'-diphosphate 5'-triphosphate. ATP + GTP <=> AMP + Guanosine 3'-diphosphate 5'-triphosphate (R00429, EC 2.7.6.5). Catalysed by GTP diphosphokinase / guanosine-3',5'-bis(diphosphate) 3'-diphosphatase: relA (M0696_13780); GTP pyrophosphokinase: yjbM (M0696_06395), ywaC (M0696_19535).
  Guanosine 3',5'-bis(diphosphate) <=> GDP. Guanosine 3',5'-bis(diphosphate) + H2O <=> GDP + Diphosphate (R00336, EC 3.1.7.2). Catalysed by GTP diphosphokinase / guanosine-3',5'-bis(diphosphate) 3'-diphosphatase: relA.
  IDP <=> ITP. ATP + IDP <=> ADP + ITP (R00722, EC 2.7.4.6). Catalysed by nucleoside-diphosphate kinase: ndk.
  ITP => IMP. ITP + H2O <=> IMP + Diphosphate (R00720, EC 3.6.1.66). Catalysed by XTP/dITP diphosphohydrolase: M0696_14205.
  ADP-ribose => D-Ribose 5-phosphate. ADP-ribose + H2O <=> AMP + D-Ribose 5-phosphate (R01054, EC 3.6.1.13, 3.6.1.-). Catalysed by ADP-ribose diphosphatase: nudF (M0696_11675).
  alpha-D-Ribose 1-phosphate <=> D-Ribose 5-phosphate (R01057, EC 5.4.2.2, 5.4.2.7). Catalysed by phosphoglucomutase: pgcA (M0696_05265); phosphopentomutase: deoB (M0696_11615).
  XTP => Xanthosine 5'-phosphate. XTP + H2O <=> Xanthosine 5'-phosphate + Diphosphate (R02720, EC 3.6.1.66). Catalysed by XTP/dITP diphosphohydrolase: M0696_14205.
  dIDP <=> dITP. ATP + dIDP <=> ADP + dITP (R03530, EC 2.7.4.6). Catalysed by nucleoside-diphosphate kinase: ndk.
  dITP => 2'-Deoxyinosine 5'-phosphate. dITP + H2O <=> 2'-Deoxyinosine 5'-phosphate + Diphosphate (R03531, EC 3.6.1.66). Catalysed by XTP/dITP diphosphohydrolase: M0696_14205.
  2',3'-Cyclic AMP => 3'-AMP. 2',3'-Cyclic AMP + H2O <=> 3'-AMP (R03537, EC 3.1.4.16). Catalysed by 2',3'-cyclic-nucleotide 2'-phosphodiesterase / 3'-nucleotidase / 5'-nucleotidase: M0696_04430; 2',3'-cyclic-nucleotide 2'-phosphodiesterase: ymdB (M0696_09160).
  3'-AMP => Adenosine. 3'-AMP + H2O <=> Adenosine + Orthophosphate (R01562, EC 3.1.3.6). Catalysed by 2',3'-cyclic-nucleotide 2'-phosphodiesterase / 3'-nucleotidase / 5'-nucleotidase: M0696_04430.
  2',3'-Cyclic GMP => Guanosine 3'-phosphate. 2',3'-Cyclic GMP + H2O <=> Guanosine 3'-phosphate (R05135, EC 3.1.4.16). Catalysed by 2',3'-cyclic-nucleotide 2'-phosphodiesterase / 3'-nucleotidase / 5'-nucleotidase: M0696_04430; 2',3'-cyclic-nucleotide 2'-phosphodiesterase: ymdB.
  Guanosine 3'-phosphate => Guanosine. Guanosine 3'-phosphate + H2O <=> Guanosine + Orthophosphate (R02148, EC 3.1.3.6). Catalysed by 2',3'-cyclic-nucleotide 2'-phosphodiesterase / 3'-nucleotidase / 5'-nucleotidase: M0696_04430.
  Sulfate => Adenylyl sulfate. ATP + Sulfate <=> Diphosphate + Adenylyl sulfate (R00529, EC 2.7.7.4). Catalysed by sulfate adenylyltransferase: sat (M0696_06055), sat (M0696_08475).
  Adenylyl sulfate => 3'-Phosphoadenylyl sulfate. ATP + Adenylyl sulfate <=> ADP + 3'-Phosphoadenylyl sulfate (R00509, EC 2.7.1.25). Catalysed by adenylylsulfate kinase: cysC (M0696_06050), cysC (M0696_08480).

[Modules complete in this genome]
  De novo purine biosynthesis, PRPP + glutamine => IMP (M00048)
  Adenine ribonucleotide biosynthesis, IMP => ADP,ATP (M00049)
  Guanine ribonucleotide biosynthesis, IMP => GDP,GTP (M00050)
  Deoxyribonucleotide biosynthesis, ADP/GDP/CDP/UDP => dATP/dGTP/dCTP/dUTP (M00053)
  PRPP biosynthesis, ribose-5P => PRPP (M00005)
  Guanine ribonucleotide degradation, GMP => Urate (M00959)
  Adenine ribonucleotide degradation, AMP => Urate (M00958)
